Porphyrin and chlorophyll metabolism in unclassified Desulfovibrio (metagenomic species pangenome msp_1387)
Subsystem of Gut microbiome atlas model msp_1387, a genome-scale metabolic model of unclassified Desulfovibrio (metagenomic species pangenome msp_1387). It holds 30 reactions.
The model file names no subsystems; reactions are grouped by the subsystem or pathway that their identifiers have in BiGG, VMH, KEGG or MetaCyc, so a group may be only a fragment of its pathway.

reaction | equation | compartment | EC | gene rule | PMID
rxn00029: 5-Aminolevulinate hydro-lyase(adding 5-aminolevulinate and | 2 5-Aminolevulinate → 2 H2O + H+ + Porphobilinogen | cytosol | 4.2.1.24 | - | -
rxn00060: Porphobilinogen ammonia-lyase (polymerizing) | H2O + 4 Porphobilinogen → 4 NH3 + Hydroxymethylbilane | cytosol | 2.5.1.61, 4.3.1.8 | - | -
rxn02264: Hydroxymethylbilane hydro-lyase(cyclizing) | Hydroxymethylbilane ⇌ H2O + UroporphyrinogenIII | cytosol | 4.2.1.75 | - | -
rxn02287: S-Adenosyl-L-methionine:uroporphyrin-III C-methyltransferase | 2 S-Adenosyl-L-methionine + UroporphyrinogenIII ⇌ 2 S-Adenosyl-homocysteine + 2 H+ + Precorrin 2 | cytosol | 2.1.1.107 | - | -
rxn02775: S-Adenosyl-L-methionine:precorrin-4 C20-methyltransferase | S-Adenosyl-L-methionine + H+ + Precorrin 2 ⇌ S-Adenosyl-homocysteine + Precorrin 3A | cytosol | 2.1.1.130 | - | -
rxn03491: S-Adenosyl-L-methionine:1-precorrin-6Y C5,15-methyltransferase | 2 S-Adenosyl-L-methionine + Precorrin 6B ⇌ CO2 + 2 S-Adenosyl-homocysteine + 2 H+ + Precorrin 8 | cytosol | 2.1.1.132 | - | -
rxn03513: S-Adenosyl-L-methionine:precorrin-3B C17-methyltransferase | S-Adenosyl-L-methionine + Precorrin 3B ⇌ S-Adenosyl-homocysteine + 2 H+ + Precorrin 4 | cytosol | 2.1.1.131 | - | -
rxn03514: S-adenosyl-L-methionine:precorrin-4 C11 methyltransferase | S-Adenosyl-L-methionine + Precorrin 4 ⇌ S-Adenosyl-homocysteine + H+ + Precorrin 5 | cytosol | 2.1.1.133 | - | -
rxn04047: precorrin-3B C17-methyltransferase | S-Adenosyl-L-methionine + Cobalt-precorrin 3 ⇌ S-Adenosyl-homocysteine + H+ + Cobalt-precorrin 4 | cytosol | 2.1.1.131 | - | -
rxn04048: cobalt-precorrin-4 methyltransferase | S-Adenosyl-L-methionine + Cobalt-precorrin 4 ⇌ S-Adenosyl-homocysteine + Cobalt-precorrin 5 | cytosol | 2.1.1.133 | - | -
rxn07587 | S-Adenosyl-homocysteine + H+ + Cobalt-precorrin 6 → S-Adenosyl-L-methionine + Cobalt-precorrin 5B | cytosol | 2.1.1.195 | - | -
rxn04704: coproporphyrinogen-III:S-adenosyl-L-methionine | 2 S-Adenosyl-L-methionine + CoproporphyrinogenIII ⇌ 2 CO2 + 2 L-Methionine + ProtoporphyrinogenIX + 2 5'-Deoxyadenosine | cytosol | 1.3.99.22 | - | -
rxn14270: S-adenosyl-L-methionine:cobalt-factor-II C20-methyltransferase | S-Adenosyl-L-methionine + Cobalt-precorrin 2 ⇌ S-Adenosyl-homocysteine + Cobalt-factor III | cytosol | 2.1.1.151 | - | -
rxn07586 | H+ + Acetaldehyde + Cobalt-precorrin 5B → H2O + Cobalt-precorrin 5 | cytosol | 3.7.1.12 | - | -
rxn03512: Precorrin 8X 11,12-methylmutase | H+ + Precorrin 8 ⇌ Hydrogenobyrinate | cytosol | 5.4.1.2 | - | -
rxn06887 | 2 H2O + 2 ATP + 2 L-Glutamine + Hydrogenobyrinate ⇌ 2 ADP + 2 Phosphate + 2 L-Glutamate + 2 H+ + Hydrogenobyrinate diamide | cytosol | 6.3.5.9 | - | -
rxn06937: L-Glutamate:tRNA(Glu) ligase (AMP-forming) | ATP + L-Glutamate + H+ + tRNA-Glu → PPi + AMP + L-Glutamyl-tRNA-Glu | cytosol | 6.1.1.17, 6.1.1.24 | - | -
rxn06591: L-glutamate-semialdehyde: NADP+ | NADPH + H+ + L-Glutamyl-tRNA-Glu ⇌ NADP + L-Glutamate1-semialdehyde + tRNA-Glu | cytosol | 1.2.1.70 | - | -
rxn01629: (S)-4-Amino-5-oxopentanoate 4,5-aminomutase | 5-Aminolevulinate ⇌ L-Glutamate1-semialdehyde | cytosol | 5.4.3.8 | - | -
rxn06979 | 2 H2O + 2 ATP + 2 L-Glutamine + Cobyrinate ⇌ 2 ADP + 2 Phosphate + 2 L-Glutamate + 2 H+ + Cob(II)yrinate diamide | cytosol | 6.3.1.- | - | -
rxn00224: Protoporphyrin ferro-lyase | Protoporphyrin + Fe2+ → Heme + 2 H+ | cytosol | 4.99.1.1 | - | -
rxn02897: Nicotinate-nucleotide:dimethylbenzimidazole | Nicotinate ribonucleotide + Dimethylbenzimidazole ⇌ H+ + Niacin + alpha-Ribazole 5'-phosphate | cytosol | 2.4.2.21 | - | -
rxn03150: alpha-ribazole 5-phosphate phosphatase | H2O + alpha-Ribazole 5'-phosphate → Phosphate + H+ + alpha-Ribazole | cytosol | 3.1.3.73 | - | -
rxn03538: Adenosylcobalamin 5'-phosphate synthase | alpha-Ribazole + Adenosylcobinamide-GDP ⇌ GMP + Calomide | cytosol | 2.7.8.26 | - | -
rxn03536: Adenosyl cobinamide kinase | ADP + H+ + Adenosyl cobinamide phosphate → ATP + Adenosyl cobinamide | cytosol | 2.7.1.156 | - | -
rxn03537: Adenosyl cobinamide phosphate guanyltransferase | GTP + H+ + Adenosyl cobinamide phosphate ⇌ PPi + Adenosylcobinamide-GDP | cytosol | 2.7.7.62 | - | -
rxn04045: sirohydrochlorin cobalt-lyase | Cobalt-precorrin 2 → 2 H+ + Co2+ + Sirohydrochlorin | cytosol | 4.99.1.3 | - | -
rxn04052: precorrin-8X methylmutase | Cobalt-precorrin 8 ⇌ Cobyrinate | cytosol | 5.4.1.2 | - | -
rxn04385: L-threonine-O-3-phosphate carboxy-lyase | H+ + L-Threonine phosphate → CO2 + (R)-1-Aminopropan-2-yl phosphate | cytosol | 4.1.1.81 | - | -
rxn04413 | GDP + H+ + Adenosyl cobinamide phosphate → GTP + Adenosyl cobinamide | cytosol | 2.7.1.156 | - | -